MapMan bin: PS > lightreaction > ATP synthase > delta chain;PS > lightreaction
Species: Chlamydomonas reinhardtii
Database: MapMan bin assignment (MapMan 3, JGI v5.5)
Parent bin: PS > lightreaction > ATP synthase > delta chain;PS
Child terms with annotated genes: PS > lightreaction > ATP synthase > delta chain;PS > lightreaction > ATP synthase (1)

PS > lightreaction > ATP synthase > delta chain;PS > lightreaction > ATP synthase (1):
CHLRE_11g467569v5
